# Ubiquinone and other terpenoid-quinone biosynthesis - Flammeovirga yaeyamensis
KEGG pathway fya00130
Organism: Flammeovirga yaeyamensis (Prokaryotes > Bacteria > Bacteroidota > Flammeovirga)
Genes are placed on KEGG's reference pathway by orthology. The organism may not use every step.
Class: Metabolism > Metabolism of cofactors and vitamins

Ubiquinone (UQ), also called coenzyme Q, and plastoquinone (PQ) are electron carriers in oxidative phosphorylation and photosynthesis, respectively. The quinoid nucleus of ubiquinone is derived from the shikimate pathway; 4-hydroxybenzoate is directly formed from chorismate in bacteria, while it can be formed from either chorismate or tyrosine in yeast. The following biosynthesis of terpenoid moiety involves reactions of prenylation, decarboxylation, and three hydroxylations alternating with three methylations. The order of these reactions are somewhat different between bacteria and yeast. Phylloquinone (vitamin K1), menaquinone (vitamin K2), and tocopherol (vitamin E) are fat-soluble vitamins. Phylloquinone is a compound present in all photosynthetic plants serving as a cofactor for photosystem I-mediated electron transport. Menaquinone is an obligatory component of the electron-transfer pathway in bacteria.

## Menaquinone biosynthesis, chorismate (+ polyprenyl-PP) => menaquinol (module M00116, partly present)
Step 1: Chorismate <=> Isochorismate (R01717, EC 5.4.4.2). Catalysed by isochorismate synthase: KMW28_04505.
Step 2: Isochorismate => 2-Succinyl-5-enolpyruvyl-6-hydroxy-3-cyclohexene-1-carboxylate. Isochorismate + 2-Oxoglutarate <=> 2-Succinyl-5-enolpyruvyl-6-hydroxy-3-cyclohexene-1-carboxylate + CO2 (R08165, EC 2.2.1.9). Catalysed by 2-succinyl-5-enolpyruvyl-6-hydroxy-3-cyclohexene-1-carboxylate synthase: menD (KMW28_13280).
Step 3: 2-Succinyl-5-enolpyruvyl-6-hydroxy-3-cyclohexene-1-carboxylate => (1R,6R)-6-Hydroxy-2-succinylcyclohexa-2,4-diene-1-carboxylate. Reaction R08166. No gene is listed for this step.
Step 4: (1R,6R)-6-Hydroxy-2-succinylcyclohexa-2,4-diene-1-carboxylate => 2-Succinylbenzoate. Reaction R04031. No gene is listed for this step.
Step 5: 2-Succinylbenzoate => 2-Succinylbenzoyl-CoA. ATP + 2-Succinylbenzoate + CoA <=> AMP + Diphosphate + 2-Succinylbenzoyl-CoA (R04030, EC 6.2.1.26). Catalysed by o-succinylbenzoate---CoA ligase: KMW28_05400.
Step 6: 2-Succinylbenzoyl-CoA <=> 1,4-Dihydroxy-2-naphthoyl-CoA. 2-Succinylbenzoyl-CoA <=> 1,4-Dihydroxy-2-naphthoyl-CoA + H2O (R07263, EC 4.1.3.36). Catalysed by naphthoate synthase: KMW28_05460.
Step 7: 1,4-Dihydroxy-2-naphthoyl-CoA => 1,4-Dihydroxy-2-naphthoate. 1,4-Dihydroxy-2-naphthoyl-CoA + H2O <=> 1,4-Dihydroxy-2-naphthoate + CoA (R07262, EC 3.1.2.28). Catalysed by 1,4-dihydroxy-2-naphthoyl-CoA hydrolase: KMW28_15635.
Step 8: 1,4-Dihydroxy-2-naphthoate + all-trans-Polyprenyl diphosphate => Demethylmenaquinol. all-trans-Polyprenyl diphosphate + 1,4-Dihydroxy-2-naphthoate <=> Demethylmenaquinol + Diphosphate + CO2 (R10757, EC 2.5.1.74). Catalysed by 1,4-dihydroxy-2-naphthoate polyprenyltransferase: KMW28_11230.
Step 9: Demethylmenaquinol => Menaquinol. Demethylmenaquinol + S-Adenosyl-L-methionine <=> Menaquinol + S-Adenosyl-L-homocysteine (R09736, EC 2.1.1.163). Catalysed by demethylmenaquinone methyltransferase / 2-methoxy-6-polyprenyl-1,4-benzoquinol methylase: ubiE (KMW28_18920).

## Further reactions
  2-Methoxy-6-all-trans-polyprenyl-1,4-benzoquinol => 5-Methoxy-2-methyl-3-(all-trans-polyprenyl)benzene-1,4-diol. S-Adenosyl-L-methionine + 2-Methoxy-6-all-trans-polyprenyl-1,4-benzoquinol <=> S-Adenosyl-L-homocysteine + 5-Methoxy-2-methyl-3-(all-trans-polyprenyl)benzene-1,4-diol (R09737, EC 2.1.1.201). Catalysed by demethylmenaquinone methyltransferase / 2-methoxy-6-polyprenyl-1,4-benzoquinol methylase: ubiE.
  Phylloquinone => Phylloquinol. Phylloquinone + NADH + H+ <=> Phylloquinol + NAD+ (R03816, EC 1.6.5.2). Catalysed by NAD(P)H dehydrogenase (quinone): KMW28_05955; NAD(P)H dehydrogenase (quinone): KMW28_26250.
  Menaquinone => Menaquinol. Menaquinone + H+ + NADH <=> Menaquinol + NAD+ (R02964, EC 1.6.5.2). Catalysed by NAD(P)H dehydrogenase (quinone): KMW28_05955; NAD(P)H dehydrogenase (quinone): KMW28_26250.
  3-(4-Hydroxyphenyl)pyruvate => Homogentisate. 3-(4-Hydroxyphenyl)pyruvate + Oxygen <=> Homogentisate + CO2 (R02521, EC 1.13.11.27). Catalysed by 4-hydroxyphenylpyruvate dioxygenase: hppD (KMW28_08450).
  2-Polyprenyl-6-methoxy-1,4-benzoquinone + S-Adenosyl-L-methionine <=> 2-Polyprenyl-3-methyl-6-methoxy-1,4-benzoquinone + S-Adenosyl-L-homocysteine (R08774). Catalysed by demethylmenaquinone methyltransferase / 2-methoxy-6-polyprenyl-1,4-benzoquinol methylase: ubiE.
